L-valine biosynthesis in Luteimonas granuli

Class: Amino-acid biosynthesis. Proteins placed by automatic annotation (unreviewed entries).

Sub-pathway: L-valine from pyruvate
Step 4 of 4: branched-chain-amino-acid transaminase (EC 2.6.1.42). Genes: ilvE (FPZ22_04780, A0A518N2Y2)
  L-leucine + 2-oxoglutarate = 4-methyl-2-oxopentanoate + L-glutamate [RHEA:18321]
  L-isoleucine + 2-oxoglutarate = (S)-3-methyl-2-oxopentanoate + L-glutamate [RHEA:24801]
  L-valine + 2-oxoglutarate = 3-methyl-2-oxobutanoate + L-glutamate [RHEA:24813]
